Pathway: Anthocyanin biosynthesis - Manihot esculenta (cassava)
KEGG pathway mesc00942
Organism: Manihot esculenta (cassava) (Eukaryotes > Plants > Eudicots > Spurge family)
The steps and any description are KEGG's general ones. This genome's genes are matched to them by orthology.
Class: Metabolism > Biosynthesis of other secondary metabolites

Reactions:
* Pelargonidin => Pelargonidin 3-O-glucoside. Pelargonidin + UDP-glucose <=> Pelargonidin 3-O-glucoside + UDP (R06534, EC 2.4.1.115). Catalysed by anthocyanidin 3-O-glucosyltransferase: 110621779.
* Cyanidin => Cyanidin 3-O-glucoside. Cyanidin + UDP-glucose <=> Cyanidin 3-O-glucoside + UDP (R06535, EC 2.4.1.115). Catalysed by anthocyanidin 3-O-glucosyltransferase: 110621779.
* Delphinidin => Delphinidin 3-O-glucoside. Delphinidin + UDP-glucose <=> Delphinidin 3-O-glucoside + UDP (R06536, EC 2.4.1.115). Catalysed by anthocyanidin 3-O-glucosyltransferase: 110621779.
